Gut microbiome atlas model msp_0740: Selenocompound metabolism
Organism: unclassified Lachnospiraceae (metagenomic species pangenome msp_0740)
7 reactions.
The model file names no subsystems; reactions are grouped by the subsystem or pathway that their identifiers have in BiGG, VMH, KEGG or MetaCyc, so a group may be only a fragment of its pathway.

1. Selenomethionine methanethiol-lyase (deaminating), EC 4.4.1.11
   H2O + Selenomethionine ⇌ NH3 + 2-Oxobutyrate + Methaneselenol  (cytosol)

2. O-Succinyl-L-homoserine succinate-lyase (adding cysteine), EC 2.5.1.48
   Selenocysteine + O-Succinylhomoserine ⇌ Succinate + H+ + Selenocystathionine  (cytosol)

3. Selenocystathionine L-homocysteine-lyase (deaminating), EC 4.4.1.8
   H2O + Selenocystathionine → NH3 + Pyruvate + Selenohomocysteine  (cytosol)

4. O-Phosphorylhomoserine succinate-lyase (adding cysteine), EC 2.5.1.48
   Selenocysteine + O-Phosphorylhomoserine ⇌ Phosphate + H+ + Selenocystathionine  (cytosol)

5. Hydrogen selenide:NADP+ oxidoreductase, EC 1.8.1.-
   3 NADPH + 3 H+ + Selenite → 3 H2O + 3 NADP + Selenide  (cytosol)

6. ATP:selenide, water phosphotransferase, EC 2.7.9.3
   H2O + ATP + Selenide ⇌ Phosphate + AMP + 2 H+ + Selenophosphate  (cytosol)

7. selenocysteine synthase, EC 2.9.1.1
   2 H+ + Selenophosphate + L-Seryl-tRNA(Sec) ⇌ Phosphate + L-Selenocysteinyl-tRNA(Sec)  (cytosol)